EMBL GEMs Pelobacter propionicus DSM 2379: Glycine, serine and threonine metabolism
Organism: Pelobacter propionicus DSM 2379
3 reactions and 6 genes.
The model file names no subsystems; reactions are grouped by the subsystem or pathway that their identifiers have in BiGG, VMH, KEGG or MetaCyc, so a group may be only a fragment of its pathway.

1. Betaine-aldehyde dehydrogenase, EC 1.2.1.8
   Betaine aldehyde + H2O + Nicotinamide adenine dinucleotide => Glycine betaine + 2 H+ + Nicotinamide adenine dinucleotide - reduced  (cytosol)
   Genes: WP_011736215.1

2. Glycine-cleavage complex, EC 1.4.4.2
   Glycine + H+ + Lipoylprotein => CO2 + S Aminomethyldihydrolipoylprotein  (cytosol)
   Genes: WP_011735496.1 and WP_011735497.1 and WP_011735498.1

3. Dihydrolipoamide dehydrogenase
   Nicotinamide adenine dinucleotide + Dihydrolipoyl carrier protein LarG => H+ + Nicotinamide adenine dinucleotide - reduced + Lipoyl carrier protein LarG  (cytosol)
   Genes: WP_011734960.1 and WP_011735895.1

Genes: WP_011736215.1, WP_011735496.1, WP_011735497.1, WP_011735498.1, WP_011734960.1, WP_011735895.1